A KEGG organism pathway
Organism: Streptomyces alboflavus (Prokaryotes > Bacteria > Actinomycetota > Streptomyces)
Projected from a reference pathway through KEGG orthologs, so not all of it need apply to this organism.

Interactions and regulation (reference wiring, genes placed by orthology)
* Key: -> activation, -| inhibition, => induced expression, =| repressed expression, --- binding, -+- dissociation, ..> indirect effect, -/- lost interaction, ... state change.
* SMD44_01404 [ptsI] -> SMD44_06476 [ptsH] (phosphorylation)
* SMD44_06476 [ptsH] -> SMD44_01403 [crr]; SMD44_03211 [nagE]/SMD44_03212 [nagE]/SMD44_p10058 [nagE]; the complex of SMD44_01090 [ulaA] + SMD44_01091 [ulaC]; SMD44_03363 [manP] (phosphorylation)
* SMD44_01403 [crr] is linked to D-Glucose 6-phosphate (relation type not given)
* SMD44_03211 [nagE]/SMD44_03212 [nagE]/SMD44_p10058 [nagE] is linked to N-Acetyl-D-glucosamine 6-phosphate (relation type not given)
* SMD44_01403 [crr] is linked to Maltose 6'-phosphate/D-Glucose 6-phosphate (relation type not given)
* SMD44_01403 [crr] is linked to Arbutin 6-phosphate/Salicin 6-phosphate/6-Phospho-beta-D-glucosyl-(1,4)-D-glucose (relation type not given)
* SMD44_01403 [crr] is linked to N-Acetylmuramic acid 6-phosphate (relation type not given)
* SMD44_01403 [crr] is linked to alpha,alpha'-Trehalose 6-phosphate (relation type not given)
* SMD44_03363 [manP] -> D-Mannose 6-phosphate (phosphorylation)
* The complex of SMD44_01090 [ulaA] + SMD44_01091 [ulaC] is linked to L-Ascorbate 6-phosphate (relation type not given)
* SMD44_06476 [ptsH] -> SMD44_03576 [fruA] (phosphorylation)
* D-Glucose is linked to SMD44_01403 [crr] (relation type not given)
* fruK is linked to beta-D-Fructose 1,6-bisphosphate (relation type not given)
* N-Acetyl-D-glucosamine is linked to SMD44_03211 [nagE]/SMD44_03212 [nagE]/SMD44_p10058 [nagE] (relation type not given)
* Maltose/D-Glucose is linked to SMD44_01403 [crr] (relation type not given)
* Arbutin/Salicin/Cellobiose is linked to SMD44_01403 [crr] (relation type not given)
* alpha,alpha-Trehalose is linked to SMD44_01403 [crr] (relation type not given)
* N-Acetylmuramate is linked to SMD44_01403 [crr] (relation type not given)
* D-Mannose -> SMD44_03363 [manP] (phosphorylation)
* Ascorbate is linked to the complex of SMD44_01090 [ulaA] + SMD44_01091 [ulaC] (relation type not given)

Genes
* SMD44_01404: phosphoenolpyruvate-protein phosphotransferase [K08483; EC 2.7.3.9]
* SMD44_06476: phosphocarrier protein HPr [K02784]
* SMD44_01403: PTS glucose transporter subunit IIA [K02777; EC 2.7.1.-]
* SMD44_03211: PTS lactose transporter subunit IIC [K02804; EC 2.7.1.193]
* SMD44_03212: PTS lactose transporter subunit IIC [K02804; EC 2.7.1.193]
* SMD44_p10058: hypothetical protein [K02804; EC 2.7.1.193]
* SMD44_03363: PTS fructose transporter subunit IIC [K25814; EC 2.7.1.191]
* SMD44_01091: PTS sugar transporter [K02821; EC 2.7.1.194]
* SMD44_01090: PTS ascorbate transporter subunit IIC [K03475]
* SMD44_03576: PTS lactose transporter subunit IIC [K02770; EC 2.7.1.202]
* fruK (SMD44_03577): phosphofructokinase [K00882; EC 2.7.1.56]

Compounds on the reference map, across all species
Pyruvate; D-Glucose; Ascorbate; Phosphoenolpyruvate; Sucrose; D-Glucose 6-phosphate; D-Fructose; D-Galactose; N-Acetyl-D-glucosamine; D-Mannose; Cellobiose; Maltose; Lactose; D-Mannose 6-phosphate; D-Glucosamine; D-Glucosamine 6-phosphate; D-Fructose 1,6-bisphosphate; N-Acetyl-D-glucosamine 6-phosphate; Mannitol; D-Mannitol 1-phosphate; alpha,alpha'-Trehalose 6-phosphate; Nitrogen; D-Sorbitol; alpha,alpha-Trehalose; D-Fructose 1-phosphate; Sorbitol 6-phosphate; D-Galactose 6-phosphate; N-Acetyl-D-galactosamine; Salicin; Sorbose; Chitobiose; Galactitol; D-Glucoside; D-Galactosamine; N-Acetylmuramate; Sorbose 1-phosphate; Maltose 6'-phosphate; 2-Amino-2-deoxy-D-gluconate; 6-Phospho-beta-D-glucosyl-(1,4)-D-glucose; Lactose 6'-phosphate; Arbutin; Arbutin 6-phosphate; Salicin 6-phosphate; Galactitol 1-phosphate; N-Acetyl-D-galactosamine 6-phosphate; D-Galactosamine 6-phosphate; 2-O-(alpha-D-Mannosyl)-D-glycerate; L-Ascorbate 6-phosphate; Fructoselysine; Fructoselysine 6-phosphate; Sucrose 6-phosphate; N-Acetylmuramic acid 6-phosphate; 2-O-(6-Phospho-alpha-mannosyl)-D-glycerate; D-Glucosaminate-6-phosphate; Glucoselysine; Glucoselysine-6-phosphate; N,N'-Diacetylchitobiose 6'-phosphate

This pathway is Phosphotransferase system (PTS) - Streptomyces alboflavus.
KEGG pathway salf02060
Class: Environmental Information Processing > Membrane transport

The phosphoenolpyruvate (PEP)-dependent phosphotransferase system (PTS) is a major mechanism used by bacteria for uptake of carbohydrates, particularly hexoses, hexitols, and disaccharides, where the source of energy is from PEP. The PTS consists of two general components, enzyme I (EI) and histidine phosphocarrier protein (HPr), and of membrane-bound sugar specific permeases (enzymes II). Each enzyme II (EII) complex consists of one or two hydrophobic integral membrane domains (domains C and D) and two hydrophilic domains (domains A and B). EII complexes may exist as distinct proteins or as a single multidomain protein. The PTS catalyzes the uptake of carbohydrates and their conversion into their respective phosphoesters during transport. There are four successive phosphoryl transfers in the PTS. Initial autophosphorylation of EI, using PEP as a substrate, is followed by transfer of the phosphoryl group from EI to HPr. EIIA catalyzes the self-phosphoryl transfer from HPr after which the phosphoryl group is transferred to histidine or cysteine residues of EIIB. The sugar is transported through the membrane-bound EIIC and is phosphorylated by the appropriate sugar-specific EIIB.

Related pathways
* Fructose and mannose metabolism
